MapMan bin: Carbohydrate metabolism > galactose metabolism
Species: Lotus japonicus
Database: MapMan bin assignment (MapMan store resource 543)
Identifier: 3.7
Parent bin: Carbohydrate metabolism
Child terms with annotated genes: Carbohydrate metabolism > galactose metabolism > D-galactokinase (2)

Carbohydrate metabolism > galactose metabolism > D-galactokinase (2):
lotjagi4g1v0332900, lotjagi6g1v0260600
